A KEGG organism pathway
Organism: Wolbachia sp. wRi (Prokaryotes > Bacteria > Alphaproteobacteria > Wolbachia)
Derived from the reference map by orthology, which does not show that the pathway is active here.

## Reaction sequence 1 (genes listed for only part of it)
1. L-Aspartate => 4-Phospho-L-aspartate. ATP + L-Aspartate <=> ADP + 4-Phospho-L-aspartate (R00480, EC 2.7.2.4). Catalysed by aspartate kinase: lysC (WRi_008990).
2. 4-Phospho-L-aspartate => L-Aspartate 4-semialdehyde. L-Aspartate 4-semialdehyde + Orthophosphate + NADP+ <=> 4-Phospho-L-aspartate + NADPH + H+ (R02291, EC 1.2.1.11). Catalysed by aspartate-semialdehyde dehydrogenase: asd (WRi_008940).
3. L-Aspartate 4-semialdehyde => (2S,4S)-4-Hydroxy-2,3,4,5-tetrahydrodipicolinate. L-Aspartate 4-semialdehyde + Pyruvate <=> (2S,4S)-4-Hydroxy-2,3,4,5-tetrahydrodipicolinate + H2O (R10147, EC 4.3.3.7). Catalysed by 4-hydroxy-tetrahydrodipicolinate synthase: dapA (WRi_006190).
4. (2S,4S)-4-Hydroxy-2,3,4,5-tetrahydrodipicolinate => 2,3,4,5-Tetrahydrodipicolinate. 2,3,4,5-Tetrahydrodipicolinate + NAD+ + H2O <=> (2S,4S)-4-Hydroxy-2,3,4,5-tetrahydrodipicolinate + NADH + H+ (R04198, EC 1.17.1.8). Catalysed by 4-hydroxy-tetrahydrodipicolinate reductase: dapB (WRi_004200). Alternatively: 2,3,4,5-Tetrahydrodipicolinate + NADP+ + H2O <=> (2S,4S)-4-Hydroxy-2,3,4,5-tetrahydrodipicolinate + NADPH + H+ (R04199, EC 1.17.1.8). Catalysed by 4-hydroxy-tetrahydrodipicolinate reductase: dapB.
5. 2,3,4,5-Tetrahydrodipicolinate => N-Succinyl-2-L-amino-6-oxoheptanedioate. Succinyl-CoA + 2,3,4,5-Tetrahydrodipicolinate + H2O <=> CoA + N-Succinyl-2-L-amino-6-oxoheptanedioate (R04365, EC 2.3.1.117). Catalysed by 2,3,4,5-tetrahydropyridine-2,6-dicarboxylate N-succinyltransferase: dapD (WRi_006550).
6. N-Succinyl-2-L-amino-6-oxoheptanedioate <=> N-Succinyl-LL-2,6-diaminoheptanedioate. N-Succinyl-LL-2,6-diaminoheptanedioate + 2-Oxoglutarate <=> N-Succinyl-2-L-amino-6-oxoheptanedioate + L-Glutamate (R04475, EC 2.6.1.17). Catalysed by acetylornithine/N-succinyldiaminopimelate aminotransferase: argD (WRi_003790), WRi_013100.
7. N-Succinyl-LL-2,6-diaminoheptanedioate => LL-2,6-Diaminoheptanedioate. Reaction R02734. No gene is listed for this step.
8. LL-2,6-Diaminoheptanedioate <=> meso-2,6-Diaminoheptanedioate (R02735, EC 5.1.1.7). Catalysed by diaminopimelate epimerase: dapF (WRi_011860).
9. meso-2,6-Diaminoheptanedioate => L-Lysine. Reaction R00451. No gene is listed for this step.

## Further reactions
meso-2,6-Diaminoheptanedioate => UDP-N-acetylmuramoyl-L-alanyl-gamma-D-glutamyl-meso-2,6-diaminopimelate. ATP + UDP-N-acetylmuramoyl-L-alanyl-D-glutamate + meso-2,6-Diaminoheptanedioate <=> ADP + Orthophosphate + UDP-N-acetylmuramoyl-L-alanyl-gamma-D-glutamyl-meso-2,6-diaminopimelate (R02788, EC 6.3.2.13). Catalysed by UDP-N-acetylmuramoyl-L-alanyl-D-glutamate--2,6-diaminopimelate ligase: murE (WRi_008770).
UDP-N-acetylmuramoyl-L-alanyl-gamma-D-glutamyl-meso-2,6-diaminopimelate => UDP-N-acetylmuramoyl-L-alanyl-D-glutamyl-6-carboxy-L-lysyl-D-alanyl-D-alanine. ATP + UDP-N-acetylmuramoyl-L-alanyl-gamma-D-glutamyl-meso-2,6-diaminopimelate + D-Alanyl-D-alanine <=> ADP + Orthophosphate + UDP-N-acetylmuramoyl-L-alanyl-D-glutamyl-6-carboxy-L-lysyl-D-alanyl-D-alanine (R04617, EC 6.3.2.10). Catalysed by UDP-N-acetylmuramoyl-tripeptide--D-alanyl-D-alanine ligase: murF (WRi_013010).

The pathway described above: Lysine biosynthesis - Wolbachia sp. wRi
KEGG pathway wri00300
Class: Metabolism > Amino acid metabolism
